L-phenylalanine degradation in Sistotremastrum suecicum HHB10207 ss-3

Class: Amino-acid degradation. Proteins placed by automatic annotation (unreviewed entries).

Other members. Genes: SISSUDRAFT_1051416 (A0A166ALL5)
